Organism: Zoysia pacifica
Source: PlantRegMap (part 1 of 2)

Genes with the motif in their promoter (1022):
Zpz_sc00034.1.g00220.1.sm.mkhc, Zpz_sc01385.1.g00120.1.am.mk, Zpz_sc01652.1.g00020.1.sm.mkhc, Zpz_sc04258.1.g00030.1.am.mk, Zpz_sc00001.1.g00100.1.am.mkhc, Zpz_sc00912.1.g00010.1.am.mk, Zpz_sc00001.1.g00300.1.am.mk, Zpz_sc00097.1.g00840.1.am.mk, Zpz_sc00697.1.g00130.1.am.mk, Zpz_sc02357.1.g00020.1.am.mk, Zpz_sc02068.1.g00090.1.am.mk, Zpz_sc01238.1.g00060.1.sm.mkhc, Zpz_sc00532.1.g00230.1.sm.mkhc, Zpz_sc01189.1.g00160.1.am.mk, Zpz_sc00526.1.g00140.1.am.mk, Zpz_sc05062.1.g00010.1.am.mk, Zpz_sc00439.1.g00190.1.am.mk, Zpz_sc02902.1.g00070.1.sm.mk, Zpz_sc00285.1.g00220.1.sm.mk, Zpz_sc00341.1.g00100.1.sm.mk, Zpz_sc01537.1.g00020.1.sm.mk, Zpz_sc04239.1.g00030.1.sm.mkhc, Zpz_sc01088.1.g00240.1.sm.mk, Zpz_sc00871.1.g00030.1.sm.mk, Zpz_sc00237.1.g00550.1.am.mk,
Zpz_sc00659.1.g00060.1.am.mk, Zpz_sc01602.1.g00090.1.sm.mkhc, Zpz_sc00592.1.g00130.1.sm.mk, Zpz_sc00964.1.g00210.1.am.mk, Zpz_sc00670.1.g00120.1.am.mk, Zpz_sc00746.1.g00140.1.am.mk, Zpz_sc00727.1.g00180.1.sm.mkhc, Zpz_sc00002.1.g01820.1.sm.mk, Zpz_sc00606.1.g00020.1.sm.mkhc, Zpz_sc02958.1.g00040.1.am.mkhc, Zpz_sc05438.1.g00040.1.am.mk, Zpz_sc03898.1.g00010.1.am.mk, Zpz_sc00512.1.g00150.1.am.mk, Zpz_sc04792.1.g00010.1.am.mk, Zpz_sc02354.1.g00030.1.sm.mk, Zpz_sc00435.1.g00460.1.sm.mkhc, Zpz_sc05106.1.g00010.1.am.mk, Zpz_sc00008.1.g00860.1.sm.mk, Zpz_sc00116.1.g00090.1.am.mk, Zpz_sc01456.1.g00120.1.am.mk, Zpz_sc00918.1.g00020.1.am.mkhc, Zpz_sc03300.1.g00010.1.sm.mk, Zpz_sc01202.1.g00100.1.am.mkhc, Zpz_sc00048.1.g00640.1.am.mk, Zpz_sc00761.1.g00170.1.am.mk,
Zpz_sc01189.1.g00150.1.am.mkhc, Zpz_sc01859.1.g00090.1.am.mk, Zpz_sc00220.1.g00120.1.am.mk, Zpz_sc00152.1.g00190.1.sm.mk, Zpz_sc00070.1.g00040.1.am.mk, Zpz_sc01266.1.g00120.1.sm.mk, Zpz_sc00044.1.g00260.1.am.mk, Zpz_sc00153.1.g00120.1.am.mk, Zpz_sc01742.1.g00180.1.am.mk, Zpz_sc00079.1.g00040.1.am.mk, Zpz_sc00015.1.g00940.1.sm.mk, Zpz_sc00394.1.g00210.1.sm.mkhc, Zpz_sc02591.1.g00050.1.sm.mk, Zpz_sc00915.1.g00240.1.am.mk, Zpz_sc00033.1.g00940.1.am.mk, Zpz_sc05966.1.g00010.1.es.mkhc, Zpz_sc03459.1.g00010.1.sm.mkhc, Zpz_sc01167.1.g00130.1.sm.mk, Zpz_sc00527.1.g00190.1.sm.mk, Zpz_sc00555.1.g00140.1.es.mkhc, Zpz_sc00016.1.g01250.1.sm.mkhc, Zpz_sc00088.1.g00680.1.sm.mk, Zpz_sc00627.1.g00230.1.sm.mk, Zpz_sc00858.1.g00070.1.am.mk, Zpz_sc00298.1.g00220.1.sm.mkhc,
Zpz_sc05878.1.g00010.1.am.mkhc, Zpz_sc01841.1.g00030.1.sm.mkhc, Zpz_sc01419.1.g00070.1.am.mk, Zpz_sc00001.1.g01300.1.am.mk, Zpz_sc01380.1.g00060.1.am.mk, Zpz_sc00690.1.g00280.1.am.mk, Zpz_sc05001.1.g00020.1.am.mk, Zpz_sc00179.1.g00150.1.sm.mk, Zpz_sc01505.1.g00020.1.am.mk, Zpz_sc00168.1.g00580.1.am.mk, Zpz_sc00851.1.g00220.1.sm.mkhc, Zpz_sc05348.1.g00010.1.am.mk, Zpz_sc04176.1.g00090.1.sm.mkhc, Zpz_sc02176.1.g00050.1.sm.mk, Zpz_sc03423.1.g00030.1.am.mkhc, Zpz_sc00141.1.g00150.1.sm.mkhc, Zpz_sc00058.1.g00160.1.am.mk, Zpz_sc01119.1.g00050.1.sm.mk, Zpz_sc01093.1.g00190.1.sm.mkhc, Zpz_sc00154.1.g00120.1.am.mk, Zpz_sc00973.1.g00150.1.am.mk, Zpz_sc00237.1.g00580.1.am.mk, Zpz_sc01248.1.g00160.1.am.mk, Zpz_sc02611.1.g00100.1.am.mk, Zpz_sc01266.1.g00020.1.am.mk,
Zpz_sc00746.1.g00150.1.am.mk, Zpz_sc00044.1.g00010.1.sm.mkhc, Zpz_sc01561.1.g00070.1.am.mkhc, Zpz_sc00807.1.g00110.1.am.mk, Zpz_sc00230.1.g00090.1.sm.mk, Zpz_sc03754.1.g00020.1.am.mk, Zpz_sc00521.1.g00300.1.am.mk, Zpz_sc00035.1.g00660.1.am.mk, Zpz_sc01994.1.g00060.1.sm.mk, Zpz_sc00006.1.g00130.1.am.mk, Zpz_sc00048.1.g00760.1.am.mk, Zpz_sc02514.1.g00030.1.am.mk, Zpz_sc01156.1.g00080.1.sm.mkhc, Zpz_sc01373.1.g00210.1.sm.mkhc, Zpz_sc01162.1.g00030.1.am.mk, Zpz_sc01516.1.g00020.1.sm.mk, Zpz_sc02702.1.g00070.1.sm.mk, Zpz_sc01006.1.g00110.1.am.mk, Zpz_sc00058.1.g00150.1.am.mk, Zpz_sc01860.1.g00020.1.sm.mkhc, Zpz_sc03006.1.g00050.1.am.mk, Zpz_sc00281.1.g00250.1.am.mk, Zpz_sc01165.1.g00010.1.am.mk, Zpz_sc00107.1.g00540.1.am.mk, Zpz_sc00502.1.g00050.1.sm.mk,
Zpz_sc00001.1.g01430.1.am.mk, Zpz_sc00298.1.g00190.1.am.mk, Zpz_sc00384.1.g00090.1.sm.mkhc, Zpz_sc01270.1.g00020.1.sm.mk, Zpz_sc01663.1.g00120.1.am.mkhc, Zpz_sc00867.1.g00040.1.sm.mkhc, Zpz_sc02842.1.g00110.1.am.mk, Zpz_sc02090.1.g00050.1.am.mk, Zpz_sc02335.1.g00020.1.sm.mk, Zpz_sc01032.1.g00230.1.am.mk, Zpz_sc00836.1.g00080.1.sm.mkhc, Zpz_sc00887.1.g00250.1.am.mk, Zpz_sc03414.1.g00050.1.sm.mk, Zpz_sc00456.1.g00030.1.am.mk, Zpz_sc01047.1.g00080.1.am.mk, Zpz_sc01416.1.g00110.1.am.mk, Zpz_sc00177.1.g00170.1.sm.mkhc, Zpz_sc02122.1.g00080.1.sm.mk, Zpz_sc00044.1.g00020.1.am.mk, Zpz_sc00201.1.g00020.1.sm.mkhc, Zpz_sc00950.1.g00230.1.sm.mkhc, Zpz_sc01644.1.g00020.1.am.mk, Zpz_sc00006.1.g00310.1.am.mk, Zpz_sc01045.1.g00190.1.sm.mkhc, Zpz_sc00073.1.g00110.1.sm.mk,
Zpz_sc03308.1.g00020.1.am.mk, Zpz_sc01031.1.g00050.1.sm.mk, Zpz_sc00157.1.g00530.1.sm.mk, Zpz_sc00632.1.g00230.1.am.mk, Zpz_sc02104.1.g00040.1.am.mk, Zpz_sc02913.1.g00030.1.am.mk, Zpz_sc00040.1.g00700.1.sm.mk, Zpz_sc03469.1.g00030.1.sm.mkhc, Zpz_sc01803.1.g00110.1.sm.mkhc, Zpz_sc00045.1.g00640.1.am.mkhc, Zpz_sc01232.1.g00030.1.sm.mkhc, Zpz_sc01819.1.g00100.1.sm.mkhc, Zpz_sc00358.1.g00120.1.am.mk, Zpz_sc04659.1.g00040.1.am.mk, Zpz_sc02895.1.g00020.1.sm.mkhc, Zpz_sc01157.1.g00080.1.sm.mk, Zpz_sc00360.1.g00020.1.am.mk, Zpz_sc00747.1.g00110.1.am.mk, Zpz_sc00525.1.g00100.1.sm.mkhc, Zpz_sc02608.1.g00030.1.sm.mk, Zpz_sc00686.1.g00230.1.sm.mk, Zpz_sc01443.1.g00160.1.sm.mk, Zpz_sc00001.1.g03130.1.am.mk, Zpz_sc01422.1.g00030.1.es.mkhc, Zpz_sc03560.1.g00060.1.am.mk,
Zpz_sc00443.1.g00300.1.sm.mkhc, Zpz_sc01291.1.g00180.1.am.mk, Zpz_sc00048.1.g00550.1.sm.mk, Zpz_sc00090.1.g00470.1.sm.mkhc, Zpz_sc01657.1.g00020.1.am.mk, Zpz_sc01306.1.g00080.1.sm.mkhc, Zpz_sc02126.1.g00010.1.am.mkhc, Zpz_sc01716.1.g00170.1.sm.mkhc, Zpz_sc00936.1.g00090.1.am.mk, Zpz_sc02612.1.g00070.1.am.mk, Zpz_sc00398.1.g00150.1.sm.mkhc, Zpz_sc00459.1.g00190.1.sm.mkhc, Zpz_sc07935.1.g00010.1.am.mk, Zpz_sc00055.1.g00350.1.sm.mkhc, Zpz_sc00793.1.g00040.1.sm.mkhc, Zpz_sc00745.1.g00160.1.sm.mk, Zpz_sc00503.1.g00060.1.sm.mkhc, Zpz_sc01516.1.g00270.1.sm.mkhc, Zpz_sc01148.1.g00150.1.sm.mkhc, Zpz_sc05892.1.g00010.1.sm.mkhc, Zpz_sc02060.1.g00010.1.sm.mk, Zpz_sc00241.1.g00350.1.am.mk, Zpz_sc00418.1.g00290.1.sm.mkhc, Zpz_sc00106.1.g00100.1.am.mk, Zpz_sc01215.1.g00040.1.am.mk,
Zpz_sc00096.1.g00370.1.am.mkhc, Zpz_sc05412.1.g00030.1.am.mk, Zpz_sc00578.1.g00250.1.sm.mk, Zpz_sc01518.1.g00020.1.sm.mkhc, Zpz_sc04778.1.g00010.1.am.mk, Zpz_sc00889.1.g00220.1.sm.mkhc, Zpz_sc07247.1.g00010.1.am.mk, Zpz_sc03030.1.g00100.1.es.mkhc, Zpz_sc01673.1.g00050.1.am.mk, Zpz_sc00095.1.g00660.1.am.mk, Zpz_sc01090.1.g00030.1.am.mk, Zpz_sc00716.1.g00020.1.sm.mkhc, Zpz_sc01513.1.g00040.1.am.mk, Zpz_sc03769.1.g00020.1.am.mk, Zpz_sc00271.1.g00060.1.sm.mk, Zpz_sc00906.1.g00170.1.sm.mk, Zpz_sc00143.1.g00090.1.sm.mkhc, Zpz_sc01074.1.g00190.1.sm.mkhc, Zpz_sc00579.1.g00150.1.sm.mkhc, Zpz_sc03242.1.g00060.1.sm.mkhc, Zpz_sc00039.1.g00530.1.am.mk, Zpz_sc01277.1.g00170.1.am.mkhc, Zpz_sc00329.1.g00120.1.am.mk, Zpz_sc00427.1.g00140.1.am.mk, Zpz_sc01271.1.g00260.1.sm.mkhc,
Zpz_sc01535.1.g00030.1.am.mk, Zpz_sc00475.1.g00220.1.es.mkhc, Zpz_sc03824.1.g00060.1.am.mkhc, Zpz_sc06377.1.g00010.1.am.mk, Zpz_sc03594.1.g00070.1.am.mk, Zpz_sc00986.1.g00160.1.am.mk, Zpz_sc00083.1.g00150.1.sm.mkhc, Zpz_sc00395.1.g00150.1.am.mk, Zpz_sc00450.1.g00050.1.sm.mk, Zpz_sc00502.1.g00040.1.am.mk, Zpz_sc01351.1.g00050.1.sm.mk, Zpz_sc00039.1.g00720.1.am.mkhc, Zpz_sc02730.1.g00030.1.sm.mkhc, Zpz_sc00568.1.g00130.1.am.mk, Zpz_sc03868.1.g00040.1.sm.mkhc, Zpz_sc00508.1.g00060.1.sm.mk, Zpz_sc03340.1.g00050.1.sm.mk, Zpz_sc00448.1.g00020.1.am.mk, Zpz_sc00160.1.g00360.1.am.mk, Zpz_sc00018.1.g00860.1.sm.mkhc, Zpz_sc00008.1.g01400.1.am.mk, Zpz_sc01625.1.g00130.1.am.mk, Zpz_sc02141.1.g00030.1.am.mk, Zpz_sc00943.1.g00110.1.sm.mk, Zpz_sc01498.1.g00120.1.sm.mk,
Zpz_sc02814.1.g00060.1.am.mk, Zpz_sc04265.1.g00040.1.sm.mkhc, Zpz_sc02016.1.g00160.1.am.mk, Zpz_sc03456.1.g00020.1.am.mk, Zpz_sc01723.1.g00090.1.am.mk, Zpz_sc00062.1.g00120.1.am.mkhc, Zpz_sc00045.1.g00370.1.am.mk, Zpz_sc04214.1.g00010.1.am.mk, Zpz_sc00069.1.g00380.1.am.mk, Zpz_sc00097.1.g00220.1.am.mk, Zpz_sc01419.1.g00060.1.sm.mk, Zpz_sc04299.1.g00020.1.sm.mk, Zpz_sc01292.1.g00070.1.am.mk, Zpz_sc01135.1.g00020.1.am.mk, Zpz_sc03037.1.g00030.1.sm.mk, Zpz_sc02950.1.g00020.1.am.mk, Zpz_sc03188.1.g00060.1.sm.mk, Zpz_sc02953.1.g00100.1.am.mk, Zpz_sc00018.1.g00040.1.sm.mkhc, Zpz_sc00341.1.g00200.1.am.mk, Zpz_sc01148.1.g00160.1.sm.mk, Zpz_sc03824.1.g00020.1.am.mk, Zpz_sc00090.1.g00240.1.sm.mkhc, Zpz_sc00048.1.g00750.1.am.mk, Zpz_sc00219.1.g00140.1.am.mkhc,
Zpz_sc00777.1.g00270.1.am.mk, Zpz_sc01377.1.g00060.1.am.mk, Zpz_sc00001.1.g03240.1.am.mk, Zpz_sc02610.1.g00080.1.am.mk, Zpz_sc05292.1.g00010.1.am.mk, Zpz_sc01590.1.g00010.1.am.mk, Zpz_sc03046.1.g00060.1.sm.mkhc, Zpz_sc00427.1.g00150.1.sm.mk, Zpz_sc02383.1.g00050.1.sm.mk, Zpz_sc02307.1.g00120.1.am.mkhc, Zpz_sc02763.1.g00090.1.sm.mk, Zpz_sc00411.1.g00210.1.sm.mk, Zpz_sc02018.1.g00080.1.sm.mk, Zpz_sc03838.1.g00030.1.sm.mk, Zpz_sc01686.1.g00010.1.sm.mkhc, Zpz_sc00129.1.g00040.1.am.mk, Zpz_sc00739.1.g00130.1.sm.mk, Zpz_sc03264.1.g00050.1.sm.mkhc, Zpz_sc00501.1.g00210.1.am.mkhc, Zpz_sc00592.1.g00240.1.sm.mk, Zpz_sc00404.1.g00030.1.sm.mk, Zpz_sc02305.1.g00040.1.es.mkhc, Zpz_sc05514.1.g00030.1.am.mk, Zpz_sc00656.1.g00040.1.sm.mk, Zpz_sc00429.1.g00340.1.am.mk,
Zpz_sc03049.1.g00050.1.am.mk, Zpz_sc02402.1.g00030.1.sm.mkhc, Zpz_sc00020.1.g00570.1.sm.mkhc, Zpz_sc01749.1.g00040.1.sm.mkhc, Zpz_sc03510.1.g00050.1.am.mk, Zpz_sc00403.1.g00170.1.sm.mk, Zpz_sc02369.1.g00080.1.am.mk, Zpz_sc00130.1.g00200.1.sm.mk, Zpz_sc02572.1.g00050.1.sm.mkhc, Zpz_sc03597.1.g00060.1.am.mk, Zpz_sc02469.1.g00010.1.am.mk, Zpz_sc00184.1.g00200.1.sm.mkhc, Zpz_sc00398.1.g00200.1.am.mk, Zpz_sc01236.1.g00190.1.am.mk, Zpz_sc00919.1.g00150.1.am.mk, Zpz_sc00407.1.g00040.1.sm.mk, Zpz_sc00596.1.g00350.1.sm.mkhc, Zpz_sc01065.1.g00090.1.es.mkhc, Zpz_sc03151.1.g00010.1.am.mk, Zpz_sc00189.1.g00230.1.sm.mk, Zpz_sc04973.1.g00010.1.am.mk, Zpz_sc01767.1.g00020.1.am.mk, Zpz_sc01301.1.g00020.1.am.mk, Zpz_sc00046.1.g00970.1.am.mkhc, Zpz_sc00246.1.g00050.1.am.mk,
Zpz_sc00360.1.g00370.1.sm.mk, Zpz_sc00235.1.g00380.1.am.mk, Zpz_sc00318.1.g00050.1.sm.mk, Zpz_sc02299.1.g00040.1.am.mk, Zpz_sc04456.1.g00010.1.am.mk, Zpz_sc02351.1.g00040.1.sm.mk, Zpz_sc00013.1.g01250.1.sm.mkhc, Zpz_sc00365.1.g00210.1.am.mkhc, Zpz_sc01982.1.g00020.1.am.mk, Zpz_sc05048.1.g00010.1.am.mk, Zpz_sc00131.1.g00040.1.am.mk, Zpz_sc00529.1.g00400.1.sm.mkhc, Zpz_sc01604.1.g00060.1.am.mk, Zpz_sc00090.1.g00180.1.am.mk, Zpz_sc01313.1.g00020.1.am.mk, Zpz_sc00888.1.g00050.1.sm.mk, Zpz_sc00018.1.g00820.1.sm.mkhc, Zpz_sc04324.1.g00010.1.am.mk, Zpz_sc01188.1.g00150.1.am.mk, Zpz_sc01466.1.g00020.1.am.mk, Zpz_sc00717.1.g00070.1.sm.mk, Zpz_sc00217.1.g00230.1.am.mk, Zpz_sc00011.1.g00820.1.sm.mk, Zpz_sc00923.1.g00360.1.sm.mkhc, Zpz_sc00274.1.g00480.1.am.mkhc,
Zpz_sc00089.1.g00100.1.sm.mk, Zpz_sc04438.1.g00010.1.sm.mk, Zpz_sc01608.1.g00240.1.am.mk, Zpz_sc00226.1.g00110.1.am.mk, Zpz_sc00918.1.g00010.1.am.mk, Zpz_sc00595.1.g00310.1.am.mk, Zpz_sc04263.1.g00030.1.sm.mk, Zpz_sc02816.1.g00020.1.am.mk, Zpz_sc03163.1.g00050.1.sm.mk, Zpz_sc02099.1.g00010.1.am.mk, Zpz_sc01807.1.g00030.1.am.mk, Zpz_sc03854.1.g00020.1.sm.mkhc, Zpz_sc00005.1.g00190.1.am.mk, Zpz_sc00398.1.g00190.1.sm.mk, Zpz_sc00026.1.g00460.1.sm.mkhc, Zpz_sc02641.1.g00060.1.am.mk, Zpz_sc00106.1.g00250.1.sm.mk, Zpz_sc00370.1.g00050.1.am.mk, Zpz_sc00578.1.g00210.1.am.mk, Zpz_sc00857.1.g00120.1.am.mk, Zpz_sc03884.1.g00030.1.sm.mkhc, Zpz_sc00062.1.g00430.1.am.mk, Zpz_sc00102.1.g00110.1.am.mk, Zpz_sc00006.1.g00320.1.am.mk, Zpz_sc00155.1.g00270.1.sm.mkhc,
Zpz_sc00115.1.g00330.1.sm.mkhc, Zpz_sc03996.1.g00040.1.am.mk, Zpz_sc00429.1.g00090.1.am.mk, Zpz_sc01832.1.g00050.1.am.mk, Zpz_sc00906.1.g00130.1.sm.mkhc, Zpz_sc03968.1.g00040.1.am.mk, Zpz_sc00072.1.g00180.1.sm.mk, Zpz_sc03462.1.g00030.1.am.mk, Zpz_sc00500.1.g00140.1.sm.mkhc, Zpz_sc00008.1.g00680.1.sm.mk, Zpz_sc03038.1.g00020.1.sm.mkhc, Zpz_sc03704.1.g00010.1.am.mkhc, Zpz_sc00663.1.g00220.1.am.mk, Zpz_sc01915.1.g00010.1.sm.mkhc, Zpz_sc06517.1.g00010.1.sm.mk, Zpz_sc01449.1.g00040.1.am.mkhc, Zpz_sc01431.1.g00110.1.sm.mk, Zpz_sc00576.1.g00160.1.sm.mkhc, Zpz_sc01802.1.g00050.1.am.mk, Zpz_sc00101.1.g00060.1.am.mk, Zpz_sc03885.1.g00030.1.am.mkhc, Zpz_sc02306.1.g00100.1.sm.mk, Zpz_sc00060.1.g00430.1.am.mk, Zpz_sc01662.1.g00240.1.am.mk, Zpz_sc00253.1.g00280.1.am.mkhc,
Zpz_sc03852.1.g00060.1.am.mk, Zpz_sc04633.1.g00030.1.am.mk, Zpz_sc00708.1.g00170.1.am.mk, Zpz_sc01746.1.g00090.1.am.mk, Zpz_sc00060.1.g00810.1.sm.mkhc, Zpz_sc03495.1.g00070.1.am.mk, Zpz_sc02424.1.g00010.1.am.mk, Zpz_sc05726.1.g00020.1.am.mk, Zpz_sc00523.1.g00270.1.sm.mk, Zpz_sc01430.1.g00150.1.sm.mkhc, Zpz_sc00287.1.g00080.1.am.mk, Zpz_sc00984.1.g00090.1.es.mkhc, Zpz_sc00438.1.g00270.1.am.mkhc, Zpz_sc00019.1.g00230.1.sm.mkhc, Zpz_sc00118.1.g00060.1.am.mk, Zpz_sc00565.1.g00310.1.sm.mk, Zpz_sc00188.1.g00040.1.sm.mkhc, Zpz_sc00439.1.g00020.1.am.mk, Zpz_sc02946.1.g00050.1.sm.mkhc, Zpz_sc00293.1.g00020.1.am.mk, Zpz_sc01513.1.g00080.1.am.mk, Zpz_sc02050.1.g00020.1.am.mk, Zpz_sc01864.1.g00090.1.am.mkhc, Zpz_sc00588.1.g00270.1.sm.mkhc, Zpz_sc04620.1.g00010.1.am.mk,
Zpz_sc01863.1.g00010.1.sm.mk, Zpz_sc04428.1.g00040.1.sm.mk, Zpz_sc00084.1.g00420.1.am.mk, Zpz_sc00633.1.g00400.1.sm.mk, Zpz_sc00713.1.g00190.1.sm.mkhc, Zpz_sc02841.1.g00050.1.am.mk, Zpz_sc01171.1.g00070.1.sm.mk, Zpz_sc00453.1.g00120.1.sm.mkhc, Zpz_sc00771.1.g00040.1.am.mk, Zpz_sc01505.1.g00030.1.am.mk, Zpz_sc00113.1.g00350.1.am.mk, Zpz_sc02125.1.g00110.1.am.mk, Zpz_sc00156.1.g00030.1.sm.mk, Zpz_sc00212.1.g00040.1.am.mk, Zpz_sc00447.1.g00010.1.sm.mk, Zpz_sc00341.1.g00210.1.sm.mkhc, Zpz_sc03946.1.g00040.1.am.mk, Zpz_sc01718.1.g00090.1.am.mk, Zpz_sc01248.1.g00130.1.sm.mk, Zpz_sc00013.1.g00260.1.am.mk, Zpz_sc01775.1.g00120.1.am.mk, Zpz_sc03852.1.g00050.1.am.mk, Zpz_sc00371.1.g00350.1.am.mk, Zpz_sc00018.1.g00180.1.am.mk, Zpz_sc03649.1.g00040.1.am.mk,
Zpz_sc02527.1.g00020.1.am.mk, Zpz_sc00696.1.g00060.1.am.mk, Zpz_sc01748.1.g00160.1.am.mk, Zpz_sc02372.1.g00100.1.sm.mk, Zpz_sc02740.1.g00010.1.am.mk, Zpz_sc01449.1.g00080.1.am.mk, Zpz_sc00665.1.g00260.1.sm.mk, Zpz_sc00367.1.g00160.1.am.mk, Zpz_sc01211.1.g00070.1.sm.mkhc, Zpz_sc02412.1.g00030.1.am.mk, Zpz_sc01343.1.g00040.1.sm.mk, Zpz_sc00829.1.g00080.1.am.mk, Zpz_sc00030.1.g00300.1.am.mk, Zpz_sc03858.1.g00020.1.am.mk, Zpz_sc01213.1.g00090.1.am.mk, Zpz_sc01126.1.g00260.1.sm.mk, Zpz_sc03539.1.g00020.1.am.mk, Zpz_sc01031.1.g00020.1.am.mk, Zpz_sc00377.1.g00340.1.es.mkhc, Zpz_sc11894.1.g00010.1.am.mk, Zpz_sc02296.1.g00100.1.am.mk, Zpz_sc00859.1.g00130.1.sm.mk, Zpz_sc00025.1.g00260.1.sm.mkhc, Zpz_sc06200.1.g00020.1.sm.mkhc, Zpz_sc01649.1.g00090.1.am.mk,
Zpz_sc00088.1.g00100.1.am.mk, Zpz_sc00294.1.g00040.1.am.mk, Zpz_sc02512.1.g00080.1.am.mk, Zpz_sc03824.1.g00050.1.am.mk, Zpz_sc02616.1.g00030.1.am.mk, Zpz_sc00733.1.g00140.1.am.mk, Zpz_sc00001.1.g02810.1.sm.mk, Zpz_sc04358.1.g00050.1.am.mk, Zpz_sc02874.1.g00080.1.am.mk, Zpz_sc04777.1.g00020.1.am.mk, Zpz_sc00495.1.g00350.1.sm.mkhc, Zpz_sc01729.1.g00090.1.am.mk, Zpz_sc00302.1.g00270.1.am.mk, Zpz_sc04252.1.g00020.1.am.mk, Zpz_sc00391.1.g00340.1.sm.mk, Zpz_sc00733.1.g00280.1.am.mk, Zpz_sc01024.1.g00020.1.sm.mk, Zpz_sc00187.1.g00630.1.am.mk, Zpz_sc01892.1.g00030.1.sm.mk, Zpz_sc01337.1.g00050.1.sm.mk, Zpz_sc00764.1.g00180.1.es.mkhc, Zpz_sc01775.1.g00060.1.am.mk, Zpz_sc04391.1.g00030.1.am.mk, Zpz_sc00203.1.g00090.1.am.mk, Zpz_sc00319.1.g00140.1.am.mk,
Zpz_sc01747.1.g00100.1.am.mk, Zpz_sc00283.1.g00180.1.sm.mk, Zpz_sc01708.1.g00070.1.sm.mkhc, Zpz_sc00522.1.g00390.1.sm.mk, Zpz_sc00953.1.g00020.1.sm.mk, Zpz_sc06594.1.g00020.1.am.mk, Zpz_sc00686.1.g00120.1.sm.mkhc, Zpz_sc02207.1.g00020.1.am.mk, Zpz_sc00597.1.g00080.1.am.mk, Zpz_sc00472.1.g00160.1.sm.mk, Zpz_sc00693.1.g00110.1.am.mk, Zpz_sc01792.1.g00010.1.am.mk, Zpz_sc00480.1.g00190.1.am.mk, Zpz_sc01108.1.g00140.1.am.mk, Zpz_sc01338.1.g00030.1.sm.mkhc, Zpz_sc00058.1.g00190.1.sm.mkhc, Zpz_sc03014.1.g00060.1.am.mk, Zpz_sc00521.1.g00200.1.sm.mkhc, Zpz_sc01916.1.g00010.1.sm.mk, Zpz_sc01596.1.g00160.1.sm.mk, Zpz_sc03402.1.g00060.1.sm.mkhc, Zpz_sc00990.1.g00190.1.sm.mkhc, Zpz_sc00632.1.g00300.1.sm.mkhc, Zpz_sc01343.1.g00100.1.am.mk, Zpz_sc00039.1.g00110.1.sm.mkhc

Regulon: Zpz_sc00068.1.g00040.1.am.mk targets
